Lipid IV(A) biosynthesis in Salinisphaera japonica YTM-1

Class: Glycolipid biosynthesis. Proteins placed by automatic annotation (unreviewed entries).

Sub-pathway: lipid IV(A) from (3R)-3-hydroxytetradecanoyl-[acyl-carrier-protein] and UDP-N-acetyl-alpha-D-glucosamine
Step 2 of 6: UDP-3-O-acyl-N-acetylglucosamine deacetylase (EC 3.5.1.108). Genes: lpxC (SAJA_07825, A0A423PS60)
  a UDP-3-O-[(3R)-3-hydroxyacyl]-N-acetyl-alpha-D-glucosamine + H2O = a UDP-3-O-[(3R)-3-hydroxyacyl]-alpha-D-glucosamine + acetate [RHEA:67816]
Step 4 of 6: UDP-2,3-diacylglucosamine diphosphatase (EC 3.6.1.54). Genes: lpxH (SAJA_00335, A0A423Q248)
  UDP-2-N,3-O-bis[(3R)-3-hydroxytetradecanoyl]-alpha-D-glucosamine + H2O = 2-N,3-O-bis[(3R)-3-hydroxytetradecanoyl]-alpha-D-glucosaminyl 1-phosphate + UMP + 2 H(+) [RHEA:25213]
Step 6 of 6: tetraacyldisaccharide 4'-kinase (EC 2.7.1.130). Genes: lpxK (SAJA_08010, A0A423PRY7)
  a lipid A disaccharide + ATP = a lipid IVA + ADP + H(+) [RHEA:67840]
